A KEGG organism pathway
Organism: Mycolicibacterium vaccae (Prokaryotes > Bacteria > Actinomycetota > Mycolicibacterium)
Projected from a reference pathway through KEGG orthologs, so not all of it need apply to this organism.

[Reaction sequence 1]
(1) Sulfate <=> Adenylyl sulfate. ATP + Sulfate <=> Diphosphate + Adenylyl sulfate (R00529, EC 2.7.7.4). Catalysed by bifunctional enzyme CysN/CysC: cysNC (MYVA_4194); sulfate adenylyltransferase subunit 2: cysD (MYVA_4195).
(2) Adenylyl sulfate => 3'-Phosphoadenylyl sulfate. ATP + Adenylyl sulfate <=> ADP + 3'-Phosphoadenylyl sulfate (R00509, EC 2.7.1.25). Catalysed by bifunctional enzyme CysN/CysC: cysNC.
(3) 3'-Phosphoadenylyl sulfate => Sulfite. Thioredoxin + 3'-Phosphoadenylyl sulfate <=> Thioredoxin disulfide + Sulfite + Adenosine 3',5'-bisphosphate (R02021, EC 1.8.4.8). Catalysed by phosphoadenosine phosphosulfate reductase: MYVA_3679.
(4) Sulfite <=> Hydrogen sulfide. Hydrogen sulfide + 3 NADP+ + 3 H2O <=> Sulfite + 3 NADPH + 3 H+ (R00858, EC 1.8.1.2). Catalysed by sulfite reductase (NADPH) flavoprotein alpha-component: MYVA_3417. Alternatively: Hydrogen sulfide + 6 Oxidized ferredoxin + 3 H2O <=> Sulfite + 6 Reduced ferredoxin + 6 H+ (R00859, EC 1.8.7.1). Catalysed by sulfite reductase (ferredoxin): MYVA_3678.

[Further reactions]
  3-(Methylthio)propanoate => 3-(Methylthio)propanoyl-CoA. ATP + 3-(Methylthio)propanoate + CoA <=> AMP + Diphosphate + 3-(Methylthio)propanoyl-CoA (R10820, EC 6.2.1.44). Catalysed by 3-(methylthio)propionyl---CoA ligase: MYVA_5053.
  O-Acetyl-L-serine + Hydrogen sulfide => L-Cysteine. O-Acetyl-L-serine + Hydrogen sulfide <=> L-Cysteine + Acetate (R00897, EC 2.5.1.47). Catalysed by cysteine synthase: MYVA_5320.
  3'-Phosphoadenylyl sulfate => Adenylyl sulfate. 3'-Phosphoadenylyl sulfate + H2O <=> Adenylyl sulfate + Orthophosphate (R00508, EC 3.1.3.7). Catalysed by 3'(2'), 5'-bisphosphate nucleotidase: MYVA_3403, cysQ_2 (MYVA_4193); bifunctional oligoribonuclease and PAP phosphatase NrnA: MYVA_2227.
  O-Succinyl-L-homoserine + Hydrogen sulfide => Succinate + L-Homocysteine. O-Succinyl-L-homoserine + Hydrogen sulfide <=> L-Homocysteine + Succinate (R01288, EC 2.5.1.48, 2.5.1.-). Catalysed by cystathionine gamma-synthase: MYVA_4498; O-succinylhomoserine sulfhydrylase: metZ (MYVA_0525).
  Hydrogen sulfide => Polysulfide. n Hydrogen sulfide + n Quinone <=> Polysulfide + n Hydroquinone (R10152, EC 1.8.5.4). Catalysed by sulfide:quinone oxidoreductase: MYVA_5802.
  Methanethiol => Hydrogen sulfide. Methanethiol + Oxygen + H2O <=> Hydrogen sulfide + Formaldehyde + Hydrogen peroxide (R01851, EC 1.8.3.4). Catalysed by methanethiol oxidase: MYVA_0435.
  Thiosulfate => Sulfite. Thiosulfate + Cyanide ion <=> Sulfite + Thiocyanate (R01931, EC 2.8.1.1). Catalysed by thiosulfate/3-mercaptopyruvate sulfurtransferase: sseB (MYVA_0989), MYVA_0991, sseA (MYVA_0992), MYVA_1425, MYVA_4953.
  L-Homoserine => O-Succinyl-L-homoserine. Succinyl-CoA + L-Homoserine <=> CoA + O-Succinyl-L-homoserine (R01777, EC 2.3.1.46). Catalysed by homoserine O-acetyltransferase/O-succinyltransferase: metX (MYVA_1305), MYVA_5849, MYVA_0043.
  Alkanesulfonate => Sulfite. Alkanesulfonate + Reduced FMN + Oxygen <=> Aldehyde + FMN + Sulfite + H2O (R07210, EC 1.14.14.5). Catalysed by FMN reductase: ssuE (MYVA_2838), MYVA_4042; alkanesulfonate monooxygenase: ssuD (MYVA_3318), MYVA_1015.
  Dimethyl sulfone => Methanesulfonic acid. Dimethyl sulfone + 2 Reduced FMN + 2 Oxygen <=> Methanesulfonic acid + Formaldehyde + 2 FMN + 2 H2O (R10203, EC 1.14.14.35). Catalysed by dimethylsulfone monooxygenase: MYVA_4692.
  Methanesulfonic acid => Sulfite. Methanesulfonic acid + Reduced FMN + Oxygen <=> FMN + Sulfite + H2O + Formaldehyde (R10206, EC 1.14.14.34, 1.14.14.5). Catalysed by FMN reductase: ssuE, MYVA_4042; alkanesulfonate monooxygenase: ssuD, MYVA_1015.

[Other genes on the map]
  MYVA_3686: sulfate ABC transporter substrate-binding protein [K23163]
  cysT (MYVA_3685): sulfate ABC transporter permease [K02046]
  cysW (MYVA_3684): sulfate ABC transporter [K02047]
  MYVA_3683: sulfate ABC transporter ATP-binding protein [K02045; EC 7.3.2.3]
  MYVA_0119: glycine/betaine ABC transporter substrate-binding protein [K15551]
  MYVA_0118: ABC transporter permease [K15552]
  MYVA_0120: ABC transporter [K10831; EC 7.6.2.7]
  MYVA_3319: ABC transporter substrate-binding protein [K15553]
  MYVA_3262: nitrate ABC transporter substrate-binding protein [K15553]
  ssuA (MYVA_5748): ABC transporter substrate-binding protein [K15553]
  MYVA_3693: ABC transporter substrate-binding protein [K15553]
  MYVA_3321: ABC transporter permease [K15554]
  MYVA_3263: ABC transporter permease [K15554]
  MYVA_5749: nitrate/sulfonate/bicarbonate ABC transporter permease [K15554]
  MYVA_3694: ABC transporter permease [K15554]
  MYVA_3320: sulfonate ABC transporter ATP-binding protein [K15555; EC 7.6.2.14]
  MYVA_3264: sulfonate ABC transporter ATP-binding protein [K15555; EC 7.6.2.14]
  MYVA_5747: ABC transporter [K15555; EC 7.6.2.14]
  MYVA_3695: nitrate ABC transporter ATP-binding protein [K15555; EC 7.6.2.14]

Name of this pathway: Sulfur metabolism - Mycolicibacterium vaccae
KEGG pathway mvq00920
Class: Metabolism > Energy metabolism

[Modules complete in this genome]
  Assimilatory sulfate reduction, sulfate => H2S (M00176)
